Organism: Dyella choica. Proteins placed by automatic annotation (unreviewed entries).

Sub-pathway: dimethylallyl diphosphate from isopentenyl diphosphate
Step 1 of 1: isopentenyl-diphosphate Delta-isomerase (EC 5.3.3.2). Genes: idi (EKH80_12175, A0A3S0R3I0)
  isopentenyl diphosphate = dimethylallyl diphosphate [RHEA:23284]

Pathway: dimethylallyl diphosphate biosynthesis (isoprenoid biosynthesis) in Dyella choica.
